Cell cycle organisation > mitosis and meiosis > sister chromatid separation > spindle assembly checkpoint machinery
Medicago truncatula, MapMan bin assignment (PLAZA 5.0)

Identifier: 13.3.4.5
Parent bin: Cell cycle organisation > mitosis and meiosis > sister chromatid separation
Child terms with annotated genes: Cell cycle organisation > mitosis and meiosis > sister chromatid separation > spindle assembly checkpoint machinery > mitotic checkpoint kinase (BUB1) (1); Cell cycle organisation > mitosis and meiosis > sister chromatid separation > spindle assembly checkpoint machinery > checkpoint protein (BUB3) (2); Cell cycle organisation > mitosis and meiosis > sister chromatid separation > spindle assembly checkpoint machinery > checkpoint protein (MAD1) (1); Cell cycle organisation > mitosis and meiosis > sister chromatid separation > spindle assembly checkpoint machinery > checkpoint protein (MAD2) (1); Cell cycle organisation > mitosis and meiosis > sister chromatid separation > spindle assembly checkpoint machinery > checkpoint protein (MAD3/BUBR1) (2); Cell cycle organisation > mitosis and meiosis > sister chromatid separation > spindle assembly checkpoint machinery > mitotic checkpoint kinase (MPS1) (2); Cell cycle organisation > mitosis and meiosis > sister chromatid separation > spindle assembly checkpoint machinery > checkpoint protein (TANMEI) (1); Cell cycle organisation > mitosis and meiosis > sister chromatid separation > spindle assembly checkpoint machinery > checkpoint protein (RAD17) (2)

Cell cycle organisation > mitosis and meiosis > sister chromatid separation > spindle assembly checkpoint machinery > mitotic checkpoint kinase (BUB1) (1):
Medtr4g078555

Cell cycle organisation > mitosis and meiosis > sister chromatid separation > spindle assembly checkpoint machinery > checkpoint protein (BUB3) (2):
Medtr5g043000, Medtr5g005120

Cell cycle organisation > mitosis and meiosis > sister chromatid separation > spindle assembly checkpoint machinery > checkpoint protein (MAD1) (1):
Medtr4g134640

Cell cycle organisation > mitosis and meiosis > sister chromatid separation > spindle assembly checkpoint machinery > checkpoint protein (MAD2) (1):
Medtr3g085940

Cell cycle organisation > mitosis and meiosis > sister chromatid separation > spindle assembly checkpoint machinery > checkpoint protein (MAD3/BUBR1) (2):
- Medtr1g035090
- Medtr3g071460

Cell cycle organisation > mitosis and meiosis > sister chromatid separation > spindle assembly checkpoint machinery > mitotic checkpoint kinase (MPS1) (2):
- Medtr3g072990
- Medtr5g059280

Cell cycle organisation > mitosis and meiosis > sister chromatid separation > spindle assembly checkpoint machinery > checkpoint protein (TANMEI) (1):
Medtr3g113190

Cell cycle organisation > mitosis and meiosis > sister chromatid separation > spindle assembly checkpoint machinery > checkpoint protein (RAD17) (2):
Medtr1g030410, Medtr3g072400
